(R)-mevalonate degradation in Chryseobacterium nematophagum

Class: Metabolic intermediate metabolism. Proteins placed by automatic annotation (unreviewed entries).

Sub-pathway: (S)-3-hydroxy-3-methylglutaryl-CoA from (R)-mevalonate
Step 1 of 1: hydroxymethylglutaryl-CoA reductase (EC 1.1.1.88). Genes: D1632_16765 (A0A3M7L5U3)
  (R)-mevalonate + 2 NAD(+) + CoA = (3S)-3-hydroxy-3-methylglutaryl-CoA + 2 NADH + 2 H(+) [RHEA:14833]
